One subsystem of Path2Models BMID000000140230, a genome-scale metabolic model of Candida dubliniensis (strain CD36 / ATCC MYA-646 / CBS 7987 / NCPF 3949 / NRRL Y-17841): 1 reaction and 1 gene.
The model assigns no subsystems; reactions are grouped by the KEGG pathway of their KEGG reaction, so a group may be only a fragment of its pathway. Arrows are two-way because the pipeline did not curate directions.

1. Aldehyde:NAD+ oxidoreductase, EC 1.2.1.3
   H2O + perillyl aldehyde + NAD(+) <-> 2 H(+) + NADH(2-) + perillate  (intracellular)
   Genes: ALD5
   KEGG R06366

Subsystem: Limonene and pinene degradation